L-proline biosynthesis in Paludibacterium purpuratum

Class: Amino-acid biosynthesis. Proteins placed by automatic annotation (unreviewed entries).

Sub-pathway: L-glutamate 5-semialdehyde from L-glutamate
Step 1 of 2: glutamate 5-kinase (EC 2.7.2.11). Genes: proB (DFP86_105187, A0A4R7B6J6)
  L-glutamate + ATP = L-glutamyl 5-phosphate + ADP [RHEA:14877]
Step 2 of 2: glutamate-5-semialdehyde dehydrogenase (EC 1.2.1.41). Genes: proA (DFP86_105266, A0A4R7B9V4)
  L-glutamate 5-semialdehyde + phosphate + NADP(+) = L-glutamyl 5-phosphate + NADPH + H(+) [RHEA:19541]

Sub-pathway: L-proline from L-glutamate 5-semialdehyde
Step 1 of 1: pyrroline-5-carboxylate reductase (EC 1.5.1.2). Genes: proC (DFP86_11631, A0A4V3DUE7)
  L-proline + NADP(+) = (S)-1-pyrroline-5-carboxylate + NADPH + 2 H(+) [RHEA:14109]
  L-proline + NAD(+) = (S)-1-pyrroline-5-carboxylate + NADH + 2 H(+) [RHEA:14105]
